L-valine biosynthesis in Polyangium fumosum

Class: Amino-acid biosynthesis. Proteins placed by automatic annotation (unreviewed entries).

Sub-pathway: L-valine from pyruvate
Step 4 of 4: branched-chain-amino-acid transaminase (EC 2.6.1.42). Genes: ilvE (E8A74_40995, A0A4V5PN15)
  L-valine + 2-oxoglutarate = 3-methyl-2-oxobutanoate + L-glutamate [RHEA:24813]
  L-leucine + 2-oxoglutarate = 4-methyl-2-oxopentanoate + L-glutamate [RHEA:18321]
  L-isoleucine + 2-oxoglutarate = (S)-3-methyl-2-oxopentanoate + L-glutamate [RHEA:24801]
